EMBL GEMs Psychromonas ossibalaenae ATCC BAA 1528 JAMM 0738: Methylglyoxal Metabolism
Organism: Psychromonas ossibalaenae ATCC BAA 1528 JAMM 0738
4 reactions and 6 genes.
The model file names no subsystems; reactions are grouped by the subsystem or pathway that their identifiers have in BiGG, VMH, KEGG or MetaCyc, so a group may be only a fragment of its pathway.

reaction | equation | compartment | EC | gene rule | PMID
Methylglyoxal synthase | Dihydroxyacetone phosphate -> Methylglyoxal + Phosphate | cytosol | 4.2.3.3 | WP_019613536.1 (can also be spontaneous) | -
Aldose reductase (methylglyoxal) | H+ + Methylglyoxal + NADPH -> Acetol + NADP+ | cytosol | 1.1.1.- | WP_026339114.1 | -
Lactoylglutathione lyase | Reduced glutathione + Methylglyoxal -> (R)-S-Lactoylglutathione | cytosol | 4.4.1.5 | WP_019613554.1 or WP_019613830.1 or WP_019616342.1 | -
Hydroxyacylglutathione hydrolase | H2O + (R)-S-Lactoylglutathione -> Reduced glutathione + H+ + D-Lactate | cytosol | 3.1.2.6 | WP_019617146.1 | -